Pathway: Tryptophan metabolism - Flavobacterium sangjuense
KEGG pathway fsn00380
Organism: Flavobacterium sangjuense (Prokaryotes > Bacteria > Bacteroidota > Flavobacterium)
The steps and any description are KEGG's general ones. This genome's genes are matched to them by orthology.
Class: Metabolism > Amino acid metabolism

[Tryptophan metabolism, tryptophan => kynurenine => 2-aminomuconate (module M00038, partly present)]
1. L-Tryptophan => L-Formylkynurenine. L-Tryptophan + Oxygen <=> L-Formylkynurenine (R00678, EC 1.13.11.11). Catalysed by tryptophan 2,3-dioxygenase: kynA (GS03_00495).
2. L-Formylkynurenine => L-Kynurenine. Reaction R01959. No gene is listed for this step.
3. L-Kynurenine => 3-Hydroxy-L-kynurenine. L-Kynurenine + Oxygen + NADPH + H+ <=> 3-Hydroxy-L-kynurenine + NADP+ + H2O (R01960, EC 1.14.13.9). Catalysed by kynurenine 3-monooxygenase: kmo (GS03_01072).
4. 3-Hydroxy-L-kynurenine => 3-Hydroxyanthranilate. 3-Hydroxy-L-kynurenine + H2O <=> 3-Hydroxyanthranilate + L-Alanine (R02668, EC 3.7.1.3). Catalysed by kynureninase: kynU (GS03_01052).
5. 3-Hydroxyanthranilate => 2-Amino-3-carboxymuconate semialdehyde. 3-Hydroxyanthranilate + Oxygen <=> 2-Amino-3-carboxymuconate semialdehyde (R02665, EC 1.13.11.6). Catalysed by 3-hydroxyanthranilate 3,4-dioxygenase: nbaC (GS03_00520).
6. 2-Amino-3-carboxymuconate semialdehyde => 2-Aminomuconate semialdehyde. Reaction R04323. No gene is listed for this step.
7. 2-Aminomuconate semialdehyde => 2-Aminomuconate. Reaction R03889. No gene is listed for this step.

[Further reactions]
  3-Hydroxyanthranilate => Cinnavalininate. 2 3-Hydroxyanthranilate + 4 Oxygen <=> Cinnavalininate + 2 Superoxide + 2 Hydrogen peroxide + 2 H+ (R02670, EC 1.11.1.21). Catalysed by catalase-peroxidase: katG (GS03_02326).
  Indole-3-acetaldehyde => Indole-3-acetate. Indole-3-acetaldehyde + NAD+ + H2O <=> Indole-3-acetate + NADH + H+ (R02678, EC 1.2.1.3). Catalysed by aldehyde dehydrogenase (NAD+): aldA (GS03_00738), alkH (GS03_01599).
  (Indol-3-yl)acetamide => Indole-3-acetate. (Indol-3-yl)acetamide + H2O <=> Indole-3-acetate + Ammonia (R03096, EC 3.5.1.4). Catalysed by amidase: gatA (GS03_02149).
  3-Indoleacetonitrile => Indole-3-acetate. 3-Indoleacetonitrile + 2 H2O <=> Indole-3-acetate + Ammonia (R03093, EC 3.5.5.1). Catalysed by nitrilase: nitA (GS03_02246).
  L-Formylkynurenine => Formylanthranilate. L-Formylkynurenine + H2O <=> Formylanthranilate + L-Alanine (R03936, EC 3.7.1.3). Catalysed by kynureninase: kynU.
  L-Kynurenine => Anthranilate. L-Kynurenine + H2O <=> Anthranilate + L-Alanine (R00987, EC 3.7.1.3). Catalysed by kynureninase: kynU.
  2-Oxoadipate => Glutaryl-CoA. 2-Oxoadipate + CoA + NAD+ <=> Glutaryl-CoA + CO2 + NADH + H+ (R01933, EC 1.2.1.-). Catalysed by dihydrolipoyl dehydrogenase: lpdC (GS03_01968), GS03_02330; 2-oxoglutarate dehydrogenase E2 component (dihydrolipoamide succinyltransferase): pdhC_1 (GS03_00112), sucB (GS03_00846), pdhC_2 (GS03_01634).
  Glutaryl-CoA => Crotonoyl-CoA. Glutaryl-CoA + Electron-transferring flavoprotein <=> Crotonoyl-CoA + Reduced electron-transferring flavoprotein + CO2 (R02488, EC 1.3.8.6). Catalysed by glutaryl-CoA dehydrogenase: mmgC_2 (GS03_00910).
  Acetoacetyl-CoA => Acetyl-CoA. 2 Acetyl-CoA <=> CoA + Acetoacetyl-CoA (R00238, EC 2.3.1.9). Catalysed by acetyl-CoA C-acetyltransferase: phaA (GS03_01973).
  5-Hydroxyindoleacetaldehyde => 5-Hydroxyindoleacetate. 5-Hydroxyindoleacetaldehyde + NAD+ + H2O <=> 5-Hydroxyindoleacetate + H+ + NADH (R04903, EC 1.2.1.3). Catalysed by aldehyde dehydrogenase (NAD+): aldA, alkH.
